Guanine degradation in Dictyostelium purpureum

Class: Purine metabolism. Proteins placed by automatic annotation (unreviewed entries).

Sub-pathway: xanthine from guanine
Step 1 of 1: guanine deaminase (EC 3.5.4.3). Genes: DICPUDRAFT_76363 (F0ZDD9)
  guanine + H2O + H(+) = xanthine + NH4(+) [RHEA:14665]
